AMP biosynthesis via salvage pathway in Leishmania major

Class: Purine metabolism. Proteins placed by automatic annotation (unreviewed entries).

Sub-pathway: AMP from adenosine
Step 1 of 1: adenosine kinase (EC 2.7.1.20). Genes: LMJF_34_3600 (Q4Q2I4), LMJF_30_0890 (Q4Q7L4), LMJF_30_0880 (Q4Q7L5)
  adenosine + ATP = AMP + ADP + H(+) [RHEA:20824]
